Thiamine diphosphate biosynthesis in Ehrlichia chaffeensis str. Arkansas

Class: Cofactor biosynthesis. Proteins placed by automatic annotation (unreviewed entries).

Sub-pathway: thiamine phosphate from 4-amino-2-methyl-5-diphosphomethylpyrimidine and 4-methyl-5-(2-phosphoethyl)-thiazole
Step 1 of 1: thiamine phosphate synthase (EC 2.5.1.3). Genes: thiE (ECH_0893, Q2GFU5)
  4-methyl-5-(2-phosphooxyethyl)-thiazole + 4-amino-2-methyl-5-(diphosphooxymethyl)pyrimidine + H(+) = thiamine phosphate + diphosphate [RHEA:22328]
  2-(2-carboxy-4-methylthiazol-5-yl)ethyl phosphate + 4-amino-2-methyl-5-(diphosphooxymethyl)pyrimidine + 2 H(+) = thiamine phosphate + CO2 + diphosphate [RHEA:47848]
  2-[(2R,5Z)-2-carboxy-4-methylthiazol-5(2H)-ylidene]ethyl phosphate + 4-amino-2-methyl-5-(diphosphooxymethyl)pyrimidine + 2 H(+) = thiamine phosphate + CO2 + diphosphate [RHEA:47844]

Sub-pathway: thiamine diphosphate from thiamine phosphate
Step 1 of 1: thiamine-phosphate kinase (EC 2.7.4.16). Genes: thiL (ECH_0528, Q2GGU1)
  thiamine phosphate + ATP = thiamine diphosphate + ADP [RHEA:15913]

Not placed at a step:
Member: thiazole synthase (EC 2.8.1.10). Genes: thiG (ECH_0206, Q2GHQ3)
  [ThiS sulfur-carrier protein]-C-terminal-Gly-aminoethanethioate + 2-iminoacetate + 1-deoxy-D-xylulose 5-phosphate = [ThiS sulfur-carrier protein]-C-terminal Gly-Gly + 2-[(2R,5Z)-2-carboxy-4-methylthiazol-5(2H)-ylidene]ethyl phosphate + 2 H2O + H(+) [RHEA:26297]
Other members. Genes: thiD (ECH_0914, Q2GFS8)
